AMP biosynthesis via de novo pathway in Mycobacterium cookii

Class: Purine metabolism. Proteins placed by automatic annotation (unreviewed entries).

Sub-pathway: AMP from IMP
Step 1 of 2: adenylosuccinate synthase (EC 6.3.4.4). Genes: purA (MCOO_37560, A0A7I7L1P2)
  IMP + L-aspartate + GTP = N(6)-(1,2-dicarboxyethyl)-AMP + GDP + phosphate + 2 H(+) [RHEA:15753]
Step 2 of 2: adenylosuccinate lyase (EC 4.3.2.2). Genes: purB (MCOO_25560, A0A7I7KYA7)
  (2S)-2-[5-amino-1-(5-phospho-beta-D-ribosyl)imidazole-4-carboxamido]succinate = 5-amino-1-(5-phospho-beta-D-ribosyl)imidazole-4-carboxamide + fumarate [RHEA:23920]
  N(6)-(1,2-dicarboxyethyl)-AMP = fumarate + AMP [RHEA:16853]
